Root structure development

Organism: Chara braunii
Source: Plant Reactome R-CBA-9640032; GO: root development (GO:0048364)

Inferred computationally, by protein orthology, from the curated rice pathway; names of forms and residue numbers follow that pathway's proteins.

Part of: Vegetative structure development
Sub-pathways:
- Development of root hair
- Primary root development

Members (sub-pathways included) (18): CBR_g11887, CBR_g17804, CBR_g20058, CBR_g20386, CBR_g22934, CBR_g23752, CBR_g23753, CBR_g23762, CBR_g28880, CBR_g37710, CBR_g39191, CBR_g45229, CBR_g47958, CBR_g47961, CBR_g49779, CBR_g51021, CBR_g6416, CBR_g6419